RNA processing > organelle machinery > pre-mRNA splicing > plastidial RNA splicing > group-II intron splicing > RNA helicase (ISE2)
Populus trichocarpa, MapMan bin assignment (PLAZA 5.0)

Identifier: 16.11.4.1.1.3
Parent bin: RNA processing > organelle machinery > pre-mRNA splicing > plastidial RNA splicing > group-II intron splicing

Genes assigned to this bin (1):
- LOC7492412 (DExH-box ATP-dependent RNA helicase DExH15 chloroplastic)
